FAD biosynthesis in Kocuria varians

Class: Cofactor biosynthesis. Proteins placed by automatic annotation (unreviewed entries).

Sub-pathway: FAD from FMN
Step 1 of 1: FAD synthase (EC 2.7.7.2); riboflavin kinase (EC 2.7.1.26). Genes: KVA01_17780 (A0A4Y4D7N5), ribF (CIB50_0001498, A0A7D7Q0R1)
  FMN + ATP + H(+) = FAD + diphosphate [RHEA:17237]
  riboflavin + ATP = FMN + ADP + H(+) [RHEA:14357]
